Organism: Crocosphaera watsonii WH 8501. Proteins placed by automatic annotation (unreviewed entries).

Sub-pathway: CoA from (R)-pantothenate
Step 1 of 5: pantothenate kinase (EC 2.7.1.33). Genes: coaX (CwatDRAFT_6048, Q4CAX7)
  (R)-pantothenate + ATP = (R)-4'-phosphopantothenate + ADP + H(+) [RHEA:16373]
Step 3 of 5: phosphopantothenoylcysteine decarboxylase (EC 4.1.1.36); phosphopantothenate--cysteine ligase (CTP) (EC 6.3.2.5). Genes: coaBC (CwatDRAFT_0895, Q4BWP5)
  N-[(R)-4-phosphopantothenoyl]-L-cysteine + H(+) = (R)-4'-phosphopantetheine + CO2 [RHEA:16793]
  (R)-4'-phosphopantothenate + L-cysteine + CTP = N-[(R)-4-phosphopantothenoyl]-L-cysteine + CMP + diphosphate + H(+) [RHEA:19397]
Step 4 of 5: pantetheine-phosphate adenylyltransferase (EC 2.7.7.3). Genes: coaD (CwatDRAFT_3716, Q4C455)
  (R)-4'-phosphopantetheine + ATP + H(+) = 3'-dephospho-CoA + diphosphate [RHEA:19801]
Step 5 of 5: dephospho-CoA kinase (EC 2.7.1.24). Genes: coaE (CwatDRAFT_4421, Q4C543)
  3'-dephospho-CoA + ATP = ADP + CoA + H(+) [RHEA:18245]

Pathway: coenzyme A biosynthesis (cofactor biosynthesis) in Crocosphaera watsonii WH 8501.
